Secondary Metabolites: Glyoxylate Cycle (SMP0449197, PW466231)

Organism: Morganella morganii subsp. morganii KT
Category: Metabolite Pathway / Metabolic
Propagated by homology from SMP0000983

Summary:
The glyoxylate cycle starts with the interaction of Acetyl-Coa with a water molecule and Oxalacetic acid interact through a Citrate synthase resulting in a release of a coenzyme a and citric acid. The citric acid gets dehydrated through a citrate hydro-lyase resulting in the release of a water molecule and cis-Aconitic acid. The cis-Aconitic acid is then hydrated in an reversible reaction through an aconitate hydratase resulting in an Isocitric acid. The isocitric acid then interacts in a reversible reaction through isocitrate lyase resulting in the release of a succinic acid and a glyoxylic acid. The glyoxylic acid then reacts in a reversible reaction with an acetyl-coa, and a water molecule in a reversible reaction, resulting in a release of a coenzyme A, a hydrogen ion and an L-malic acid. The L-malic acid interacts in a reversible reaction through a NAD driven malate dehydrogenase resulting in the release of NADH, a hydrogen ion and an Oxalacetic acid.

Proteins:
2-methylisocitrate lyase; 3-isopropylmalate dehydratase large subunit; Reductase

Genes in the diagram:
leuC

Compounds and other labels in the diagram:
Acetyl-CoA; cis-Aconitic acid; Citric acid; Coenzyme A; Diacetyl; Glyoxylic acid; Hydrogen Ion; Hydroxypropanedioic acid; Isocitric acid; L-Malic acid; Magnesium; NAD; NADH; Oxalacetic acid; Protein; Succinic acid; trans-Aconitic acid; Water

Reactions among these elements:
1. Oxalacetic acid => Citric acid
2. cis-Aconitic acid => trans-Aconitic acid